Organism: Mus musculus (translated from human by orthology)

Regulation collected from pathway and interaction resources:
Binding partners, no direction known: Gas2l2 [HuRI, IntAct; PMID 32296183]; Kat5 [HuRI, IntAct; PMID 25416956, 32296183]

Target: Dnaaf6
Identifier: Q8C6P5